Pyridoxine 5'-phosphate biosynthesis in Peteryoungia glycinendophytica

Class: Cofactor biosynthesis. Proteins placed by automatic annotation (unreviewed entries).

Sub-pathway: pyridoxine 5'-phosphate from D-erythrose 4-phosphate
Step 4 of 5: 4-hydroxythreonine-4-phosphate dehydrogenase (EC 1.1.1.262). Genes: pdxA (FJQ55_06995, A0A504UNK5)
  4-(phosphooxy)-L-threonine + NAD(+) = 3-amino-2-oxopropyl phosphate + CO2 + NADH [RHEA:32275]
Step 5 of 5: pyridoxine 5'-phosphate synthase (EC 2.6.99.2). Genes: pdxJ (FJQ55_11485, A0A504UCI1)
  3-amino-2-oxopropyl phosphate + 1-deoxy-D-xylulose 5-phosphate = pyridoxine 5'-phosphate + phosphate + 2 H2O + H(+) [RHEA:15265]
